# Sulfur metabolism - Sphaerospermopsis kisseleviana
KEGG pathway skv00920
Organism: Sphaerospermopsis kisseleviana (Prokaryotes > Bacteria > Cyanobacteriota > Sphaerospermopsis)
The steps and any description are KEGG's general ones. This genome's genes are matched to them by orthology.
Only part of this genome's gene assignments is listed here.
Class: Metabolism > Energy metabolism

Cysteine biosynthesis, serine => cysteine (module M00021, complete in this genome)
1. L-Serine => O-Acetyl-L-serine. L-Serine + Acetyl-CoA <=> O-Acetyl-L-serine + CoA (R00586, EC 2.3.1.30). Catalysed by serine O-acetyltransferase: NIES73_19570, NIES73_22290.
2. O-Acetyl-L-serine + Hydrogen sulfide => L-Cysteine. O-Acetyl-L-serine + Hydrogen sulfide <=> L-Cysteine + Acetate (R00897, EC 2.5.1.47). Catalysed by cysteine synthase: NIES73_17470, NIES73_32270, NIES73_43870.

Assimilatory sulfate reduction, sulfate => H2S (module M00176, partly present)
1. Sulfate <=> Adenylyl sulfate. ATP + Sulfate <=> Diphosphate + Adenylyl sulfate (R00529, EC 2.7.7.4). Catalysed by sulfate adenylyltransferase: NIES73_32350.
2. Adenylyl sulfate => 3'-Phosphoadenylyl sulfate. Reaction R00509.
3. 3'-Phosphoadenylyl sulfate => Sulfite. Thioredoxin + 3'-Phosphoadenylyl sulfate <=> Thioredoxin disulfide + Sulfite + Adenosine 3',5'-bisphosphate (R02021, EC 1.8.4.8). Catalysed by phosphoadenosine phosphosulfate reductase: NIES73_07040.
4. Sulfite <=> Hydrogen sulfide. Hydrogen sulfide + 6 Oxidized ferredoxin + 3 H2O <=> Sulfite + 6 Reduced ferredoxin + 6 H+ (R00859, EC 1.8.7.1). Catalysed by sulfite reductase (ferredoxin): NIES73_37500.

Further reactions
Sulfate <=> Adenylyl sulfate. ADP + Sulfate <=> Orthophosphate + Adenylyl sulfate (R00530, EC 2.7.7.5). Catalysed by sulfate adenylyltransferase (ADP) / ATP adenylyltransferase: NIES73_46490.
3'-Phosphoadenylyl sulfate => Adenylyl sulfate. 3'-Phosphoadenylyl sulfate + H2O <=> Adenylyl sulfate + Orthophosphate (R00508, EC 3.1.3.7). Catalysed by 3'(2'), 5'-bisphosphate nucleotidase: NIES73_06970.
Thiosulfate => Sulfite. Thiosulfate + Cyanide ion <=> Sulfite + Thiocyanate (R01931, EC 2.8.1.1). Catalysed by thiosulfate/3-mercaptopyruvate sulfurtransferase: NIES73_15820, NIES73_48570.
L-Homoserine => O-Succinyl-L-homoserine. Succinyl-CoA + L-Homoserine <=> CoA + O-Succinyl-L-homoserine (R01777, EC 2.3.1.46). Catalysed by homoserine O-acetyltransferase/O-succinyltransferase: NIES73_48200.
Alkanesulfonate => Sulfite. Alkanesulfonate + Reduced FMN + Oxygen <=> Aldehyde + FMN + Sulfite + H2O (R07210, EC 1.14.14.5). Catalysed by FMN reductase: NIES73_48510; alkanesulfonate monooxygenase: NIES73_48500.
Methanesulfonic acid => Sulfite. Methanesulfonic acid + Reduced FMN + Oxygen <=> FMN + Sulfite + H2O + Formaldehyde (R10206, EC 1.14.14.34, 1.14.14.5). Catalysed by FMN reductase: NIES73_48510; alkanesulfonate monooxygenase: NIES73_48500.

Other genes on the map
NIES73_01590: sulfate ABC transporter ATPase subunit [K02045; EC 7.3.2.3]
NIES73_48230: aliphatic sulfonates ABC transporter substrate-binding protein [K15553]
NIES73_48450: ABC transporter-like protein [K15555; EC 7.6.2.14]

Modules complete in this genome
Cysteine biosynthesis, serine => cysteine (M00021)
